Transport, Outer Membrane Porin in Thermus brockianus GE 1
Subsystem of EMBL GEMs Thermus brockianus GE 1, a genome-scale metabolic model of Thermus brockianus GE 1. It holds 27 reactions and 1 gene.
The model file names no subsystems; reactions are grouped by the subsystem or pathway that their identifiers have in BiGG, VMH, KEGG or MetaCyc, so a group may be only a fragment of its pathway.

reaction | equation | compartment | EC | gene rule | PMID
3PEPTtex: LalaDgluMdap (tripeptide) transport via diffusion (extracellular to periplasm) | L-alanine-D-glutamate-meso-2,6-diaminoheptanedioate [extracellular space] <-> L-alanine-D-glutamate-meso-2,6-diaminoheptanedioate [periplasm] | several | - | - | -
ANHGMtex: GlcNAc-anhMurNAc transport via diffusion (extracellular to periplasm) | N-Acetyl-D-glucosamine(anhydrous)N-Acetylmuramic acid [extracellular space] <-> N-Acetyl-D-glucosamine(anhydrous)N-Acetylmuramic acid [periplasm] | several | - | - | -
CUtex: Copper (Cu+1) transport via diffusion (extracellular to periplasm) | Cu+ [extracellular space] <-> Cu+ [periplasm] | several | - | - | -
CYStex: L-cysteine transport via diffusion (extracellular to periplasm) | L-Cysteine [extracellular space] <-> L-Cysteine [periplasm] | several | - | - | -
DARBtex: D-arabinose transport via diffusion (extracellular to periplasm) | D Arabinose [extracellular space] <-> D Arabinose [periplasm] | several | - | WP_071678080.1 | -
DCAtex: Decanoate transport via diffusion (extracellular to periplasm) | Decanoate (n-C10:0) [extracellular space] <-> Decanoate (n-C10:0) [periplasm] | several | - | - | -
FALDtex: Formaldehyde transport via diffusion (extracellular to periplasm) | Formaldehyde [extracellular space] <-> Formaldehyde [periplasm] | several | - | - | -
FOAMtex: Formamide transport via diffusion extracellular to periplasm | Formamide [extracellular space] <-> Formamide [periplasm] | several | - | - | -
G3PEtex: Glycero-3-phosphoethanolamine transport via diffusion (extracellular to periplasm) | Sn-Glycero-3-phosphoethanolamine [extracellular space] <-> Sn-Glycero-3-phosphoethanolamine [periplasm] | several | - | - | -
GLYC3Ptex: Glycerol-3-phosphate transport via diffusion (extracellular to periplasm) | Glycerol 3-phosphate [extracellular space] <-> Glycerol 3-phosphate [periplasm] | several | - | - | -
H2Otex: H2O transport via diffusion (extracellular to periplasm) | H2O [extracellular space] <-> H2O [periplasm] | several | - | none (spontaneous) | -
HG2tex: Mercury (Hg+2) transport via diffusion (extracellular to periplasm) | Hg2+ [extracellular space] <-> Hg2+ [periplasm] | several | - | - | -
HXAtex: Hexanoate transport via diffusion (extracellular to periplasm) | Hexanoate (n-C6:0) [extracellular space] <-> Hexanoate (n-C6:0) [periplasm] | several | - | - | -
ILEtex: L-isoleucine transport via diffusion (extracellular to periplasm) | L-Isoleucine [extracellular space] <-> L-Isoleucine [periplasm] | several | - | - | -
LYStex: L-lysine transport via diffusion (extracellular to periplasm) | L-Lysine [extracellular space] <-> L-Lysine [periplasm] | several | - | - | -
MELIBtex: Melibiose transport via diffusion (extracellular to periplasm) | Melibiose [extracellular space] <-> Melibiose [periplasm] | several | - | - | -
MOBDtex: Molybdate transport via diffusion (extracellular to periplasm) | Molybdate [extracellular space] <-> Molybdate [periplasm] | several | - | - | -
NH4tex: Ammonia transport via diffusion (extracellular to periplasm) | Ammonium [extracellular space] <-> Ammonium [periplasm] | several | - | none (spontaneous) | -
NI2tex: Nickel transport via diffusion (extracellular to periplasm) | Nickel [extracellular space] <-> Nickel [periplasm] | several | - | - | -
NO3tex: Nitrate transport via diffusion (extracellular to periplasm) | Nitrate [extracellular space] <-> Nitrate [periplasm] | several | - | - | -
OCTAtex: Octanoate transport via diffusion (extracellular to periplasm) | Octanoate (n-C8:0) [extracellular space] <-> Octanoate (n-C8:0) [periplasm] | several | - | - | -
PItex: Phosphate transport via diffusion (extracellular to periplasm) | Phosphate [extracellular space] <-> Phosphate [periplasm] | several | - | - | -
PPAtex: Propionate transport via diffusion | Propionate (n-C3:0) [extracellular space] <-> Propionate (n-C3:0) [periplasm] | several | - | - | -
PTRCtex: Putrescine transport via diffusion (extracellular to periplasm) | Putrescine [extracellular space] <-> Putrescine [periplasm] | several | - | - | -
SPMDtex: Spermidine transport via diffusion (extracellular to periplasm) | Spermidine [extracellular space] <-> Spermidine [periplasm] | several | - | - | -
VALtex: L-valine transport via diffusion (extracellular to periplasm) | L-Valine [extracellular space] <-> L-Valine [periplasm] | several | - | - | -
XYLtex: D-xylose transport via diffusion (extracellular to periplasm) | D-Xylose [extracellular space] <-> D-Xylose [periplasm] | several | - | - | -